Purine biosynthesis in Sphingorhabdus SMR4y

Genome GCF_002218195.1 (Alphaproteobacteria); 18 of 20 orthologous groups present.

- PurF, Glutamine phosphoribosylpyrophosphate amidotransferase (COG0034; EC 2.4.2.14): SPHFLASMR4Y_RS06065 (WP_089132759.1, 507 aa)
  5-phospho-beta-D-ribosylamine + L-glutamate + diphosphate = 5-phospho-alpha-D-ribose 1-diphosphate + L-glutamine + H2O
- PurD, Phosphoribosylamine-glycine ligase (COG0151; EC 6.3.4.13): SPHFLASMR4Y_RS16570 (WP_089134536.1, 426 aa)
  5-phospho-beta-D-ribosylamine + glycine + ATP = N(1)-(5-phospho-beta-D-ribosyl)glycinamide + ADP + phosphate + H(+)
- PurN, Folate-dependent phosphoribosylglycinamide formyltransferase (COG0299; EC 2.1.2.2): SPHFLASMR4Y_RS06560 (WP_089132842.1, 321 aa)
  N(1)-(5-phospho-beta-D-ribosyl)glycinamide + (6R)-10-formyltetrahydrofolate = N(2)-formyl-N(1)-(5-phospho-beta-D-ribosyl)glycinamide + (6S)-5,6,7,8-tetrahydrofolate + H(+)
- PurT, Formate-dependent phosphoribosylglycinamide formyltransferase (COG0027; EC 2.1.2.-): SPHFLASMR4Y_RS00355 (WP_089131781.1, 396 aa)
- PurU, Formyltetrahydrofolate hydrolase (COG0788; EC 3.5.1.10): SPHFLASMR4Y_RS06835 (WP_089132880.1, 286 aa)
  (6R)-10-formyltetrahydrofolate + H2O = (6S)-5,6,7,8-tetrahydrofolate + formate + H(+)
- PurL1, Phosphoribosylformylglycinamidine (FGAM) synthase, synthetase domain (COG0046; EC 6.3.5.3): SPHFLASMR4Y_RS09280 (WP_089133288.1, 735 aa)
  N(2)-formyl-N(1)-(5-phospho-beta-D-ribosyl)glycinamide + L-glutamine + ATP + H2O = 2-formamido-N(1)-(5-O-phospho-beta-D-ribosyl)acetamidine + L-glutamate + ADP + phosphate + H(+)
- PurL2, Phosphoribosylformylglycinamidine (FGAM) synthase, glutamine amidotransferase domain (COG0047; EC 6.3.5.3): SPHFLASMR4Y_RS13960 (WP_089134084.1, 218 aa)
  N(2)-formyl-N(1)-(5-phospho-beta-D-ribosyl)glycinamide + L-glutamine + ATP + H2O = 2-formamido-N(1)-(5-O-phospho-beta-D-ribosyl)acetamidine + L-glutamate + ADP + phosphate + H(+)
- PurS, Phosphoribosylformylglycinamidine (FGAM) synthase, PurS subunit (COG1828; EC 6.3.5.3): SPHFLASMR4Y_RS13965 (WP_089134085.1, 84 aa)
  N(2)-formyl-N(1)-(5-phospho-beta-D-ribosyl)glycinamide + L-glutamine + ATP + H2O = 2-formamido-N(1)-(5-O-phospho-beta-D-ribosyl)acetamidine + L-glutamate + ADP + phosphate + H(+)
- PurM, Phosphoribosylaminoimidazole (AIR) synthetase (COG0150; EC 6.3.3.1): SPHFLASMR4Y_RS06555 (WP_089132841.1, 368 aa)
  2-formamido-N(1)-(5-O-phospho-beta-D-ribosyl)acetamidine + ATP = 5-amino-1-(5-phospho-beta-D-ribosyl)imidazole + ADP + phosphate + H(+)
- PurK, Phosphoribosylaminoimidazole carboxylase (NCAIR synthetase) (COG0026; EC 6.3.4.18): SPHFLASMR4Y_RS07535 (WP_089132987.1, 356 aa)
  5-amino-1-(5-phospho-beta-D-ribosyl)imidazole + hydrogencarbonate + ATP = 5-carboxyamino-1-(5-phospho-D-ribosyl)imidazole + ADP + phosphate + 2 H(+)
- PurE, Phosphoribosylcarboxyaminoimidazole (NCAIR) mutase (COG0041; EC 5.4.99.18): SPHFLASMR4Y_RS07530 (WP_089132986.1, 162 aa)
  5-carboxyamino-1-(5-phospho-D-ribosyl)imidazole + H(+) = 5-amino-1-(5-phospho-D-ribosyl)imidazole-4-carboxylate
- PurC, Phosphoribosylaminoimidazole-succinocarboxamide (SAICAR) synthase (COG0152; EC 6.3.2.6): SPHFLASMR4Y_RS13980 (WP_089134088.1, 258 aa)
  5-amino-1-(5-phospho-D-ribosyl)imidazole-4-carboxylate + L-aspartate + ATP = (2S)-2-[5-amino-1-(5-phospho-beta-D-ribosyl)imidazole-4-carboxamido]succinate + ADP + phosphate + 2 H(+)
- PurB, Adenylosuccinate lyase (COG0015; EC 4.3.2.2): SPHFLASMR4Y_RS05930 (WP_089132734.1, 433 aa)
  (1) N(6)-(1,2-dicarboxyethyl)-AMP = fumarate + AMP. (2) (2S)-2-[5-amino-1-(5-phospho-beta-D-ribosyl)imidazole-4-carboxamido]succinate = 5-amino-1-(5-phospho-beta-D-ribosyl)imidazole-4-carboxamide + fumarate
- PurH, Phosphoribosylaminoimidazolecarboxamide formyltransferase (AICAR transformylase) (COG0138; EC 2.1.2.3): SPHFLASMR4Y_RS07575 (WP_089132994.1, 530 aa)
  (6R)-10-formyltetrahydrofolate + 5-amino-1-(5-phospho-beta-D-ribosyl)imidazole-4-carboxamide = 5-formamido-1-(5-phospho-D-ribosyl)imidazole-4-carboxamide + (6S)-5,6,7,8-tetrahydrofolate
- PurA, Adenylosuccinate synthase (COG0104; EC 6.3.4.4): SPHFLASMR4Y_RS10125 (WP_089133433.1, 429 aa)
  IMP + L-aspartate + GTP = N(6)-(1,2-dicarboxyethyl)-AMP + GDP + phosphate + 2 H(+)
- GuaB, IMP dehydrogenase/GMP reductase (COG0516; EC 1.1.1.205): SPHFLASMR4Y_RS06145 (WP_089132773.1, 492 aa)
  IMP + NAD(+) + H2O = XMP + NADH + H(+)
- GuaA1, GMP synthase, glutamine amidotransferase domain (COG0518; EC 6.3.5.2): SPHFLASMR4Y_RS09390 (WP_089133305.1, 523 aa)
  XMP + L-glutamine + ATP + H2O = GMP + L-glutamate + AMP + diphosphate + 2 H(+)
- GuaA2, GMP synthase, PP-ATPase domain/subunit (COG0519; EC 6.3.5.2): SPHFLASMR4Y_RS09390 (WP_089133305.1, 523 aa)
  XMP + L-glutamine + ATP + H2O = GMP + L-glutamate + AMP + diphosphate + 2 H(+)
Not found in this genome: PurP (COG1759), PurO (COG3363)
